Organism: Phallusia mammillata. Proteins placed by automatic annotation (unreviewed entries).

Sub-pathway: glutathione from L-cysteine and L-glutamate
Step 1 of 2: glutamate--cysteine ligase (EC 6.3.2.2). Genes: Gclc (A0A6F9DCU9)
  L-cysteine + L-glutamate + ATP = gamma-L-glutamyl-L-cysteine + ADP + phosphate + H(+) [RHEA:13285]
Step 2 of 2: glutathione synthase (EC 6.3.2.3). Genes: Gss (A0A6F9DEL6)
  gamma-L-glutamyl-L-cysteine + glycine + ATP = glutathione + ADP + phosphate + H(+) [RHEA:13557]

Not placed at a step:
Other members. Genes: Gclm (A0A6F9DE53), LOC100178023-002 (A0A6F9DH00)

Pathway: glutathione biosynthesis (sulfur metabolism) in Phallusia mammillata.
